MapMan bin: RNA processing > mRNA silencing > miRNA pathway > AGO1-regulatory protein (SQN)
Species: Secale cereale
Database: MapMan bin assignment (PLAZA 5.0)
Identifier: 16.9.2.8
Parent bin: RNA processing > mRNA silencing > miRNA pathway

Genes assigned to this bin (2):
- GWHGASIY033202
- GWHGASIY021029
